One subsystem of Lactobacillus kefiri strain Olga (Tjmoutinho/Lactobacillus), a genome-scale metabolic model of Lentilactobacillus kefiri: 3 reactions and 2 genes.
The model file names no subsystems; reactions are grouped by the subsystem or pathway that their identifiers have in BiGG, VMH, KEGG or MetaCyc, so a group may be only a fragment of its pathway.

reaction | equation | compartment | EC | gene rule | PMID
rxn03366 | H2O + NADP + 5-(2'-Formylethyl)-4,6-dihydroxypicolinate <-> NADPH + 2 H+ + 5-(2'-Carboxyethyl)-4,6-dihydroxypicolinate | cytosol | 1.2.1.- | 33962_._4_._peg_._1883 | -
rxn03365 | H2O + NAD + 5-(2'-Formylethyl)-4,6-dihydroxypicolinate <-> NADH + 2 H+ + 5-(2'-Carboxyethyl)-4,6-dihydroxypicolinate | cytosol | 1.2.1.- | 33962_._4_._peg_._1883 | -
Indole-3-acetamide amidohydrolase | H2O + Indole-3-acetamide -> NH3 + Indoleacetate | cytosol | 3.5.1.4 | 33962_._4_._peg_._337 | -

Subsystem: Tryptophan metabolism